L-serine biosynthesis in Trametes pubescens

Class: Amino-acid biosynthesis. Proteins placed by automatic annotation (unreviewed entries).

Sub-pathway: L-serine from 3-phospho-D-glycerate
Step 2 of 3: phosphoserine transaminase (EC 2.6.1.52). Genes: TRAPUB_4932 (A0A1M2V9I5)
  O-phospho-L-serine + 2-oxoglutarate = 3-phosphooxypyruvate + L-glutamate [RHEA:14329]
  4-(phosphooxy)-L-threonine + 2-oxoglutarate = (R)-3-hydroxy-2-oxo-4-phosphooxybutanoate + L-glutamate [RHEA:16573]
